EMBL GEMs Zhongshania aliphaticivorans SM2: Energy Metabolism
Organism: Zhongshania aliphaticivorans SM2
3 reactions and 2 genes.
The model file names no subsystems; reactions are grouped by the subsystem or pathway that their identifiers have in BiGG, VMH, KEGG or MetaCyc, so a group may be only a fragment of its pathway.

1. Quinon:iron(III) oxidoreductase (FERIRDe)
   2 Fe3+ [extracellular space] + Ubiquinol [cytosol] -> 2 Fe2+ [extracellular space] + 2 H+ [extracellular space] + Ubiquinone [cytosol]

2. NADH dehydrogenase (NADHDH)
   3 H+ [cytosol] + NADH [cytosol] + Ubiquinone [cytosol] -> NAD+ [cytosol] + 2 H+ [extracellular space] + Ubiquinol [cytosol]
   Genes: AZF00_RS09160 [WP_008250197_1]

3. Succinate dehydrogenase cytochrome b (SUCD3)
   FADH2 + Ubiquinone -> FAD + Ubiquinol  (cytosol)
   Genes: AZF00_RS12940 [WP_008248697_1]

Genes: AZF00_RS09160, AZF00_RS12940